L-arginine degradation via ADI pathway in Aeromonas molluscorum 848

Class: Amino-acid degradation. Proteins placed by automatic annotation (unreviewed entries).

Sub-pathway: carbamoyl phosphate from L-arginine
Step 1 of 2: arginine deiminase (EC 3.5.3.6). Genes: arcA (G113_00295, R1FBJ0)
  L-arginine + H2O = L-citrulline + NH4(+) [RHEA:19597]
